# Cellular respiration > glycolysis > cytosolic glycolysis > phosphofructokinase activities

Organism: Solanum lycopersicum
Source: MapMan bin assignment (PLAZA 5.0)

Cellular respiration > glycolysis > cytosolic glycolysis > phosphofructokinase activities > ATP-dependent phosphofructokinase (5):
LOC101259840, LOC101268121, LOC101266704, LOC101268752, LOC101245480

Cellular respiration > glycolysis > cytosolic glycolysis > phosphofructokinase activities > pyrophosphate-dependent phosphofructokinase (4):
- LOC101246811 (pyrophosphate--fructose 6-phosphate 1-phosphotransferase subunit alpha-like)
- LOC101243849 (pyrophosphate--fructose 6-phosphate 1-phosphotransferase subunit beta-like)
- LOC101245182 (pyrophosphate--fructose 6-phosphate 1-phosphotransferase subunit beta-like)
- LOC101245455 (pyrophosphate--fructose 6-phosphate 1-phosphotransferase subunit alpha)

Identifier: 2.1.1.1
Parent bin: Cellular respiration > glycolysis > cytosolic glycolysis
Child terms with annotated genes: Cellular respiration > glycolysis > cytosolic glycolysis > phosphofructokinase activities > ATP-dependent phosphofructokinase (5); Cellular respiration > glycolysis > cytosolic glycolysis > phosphofructokinase activities > pyrophosphate-dependent phosphofructokinase (4)
